# Nitrogen metabolism - Clupea harengus (Atlantic herring)
KEGG pathway char00910
Organism: Clupea harengus (Atlantic herring) (Eukaryotes > Animals > Fishes > other Teleostei)
Projected from a reference pathway through KEGG orthologs, so not all of it need apply to this organism.
Class: Metabolism > Energy metabolism

The biological process of the nitrogen cycle is a complex interplay among different microorganisms catalyzing different reactions, where nitrogen is found in various oxidation states ranging from +5 in nitrate to -3 in ammonia. The core nitrogen cycle involves four reduction pathways and two oxidation pathways. Nitrogen fixation is the process of reducing atmospheric molecular nitrogen to ammonia, a biologically useful reduced form incorporated into amino acids and other vital compounds. The ability of fixing atmospheric nitrogen by the nitrogenase enzyme complex is present in restricted prokaryotes (diazotrophs). The other reduction pathways are assimilatory nitrate reduction and dissimilatory nitrate reduction both for conversion to ammonia, and denitrification. Denitrification is a respiration in which nitrate or nitrite is reduced as a terminal electron acceptor under low oxygen or anoxic conditions, producing gaseous nitrogen compounds (N2, NO and N2O) to the atmosphere. The two oxidation pathways are nitrification and anaerobic ammonium oxidation (anammox). Nitrification is the oxidation of ammonia (NH3) with oxygen into nitrite followed by the oxidation of nitrite into nitrate. The first step is performed by ammonia-oxidizing microorganisms (e.g., Nitrosomonas and Nitrosococcus) and the second step by nitrite-oxidizing microorganisms (e.g., Nitrobacter). Anammox is a biochemical process of oxidizing ammonium (NH4+) into dinitrogen gas (N2) using nitrite as an electron acceptor. It occurs in the anammoxosome, a membrane bound compartment inside the cytoplasm, of anammox bacteria (e.g., Planctomycetes).

Reactions
- Ammonia => Carbamoyl phosphate. 2 ATP + Ammonia + CO2 + H2O <=> 2 ADP + Orthophosphate + Carbamoyl phosphate (R00149, EC 6.3.4.16). Catalysed by carbamoyl-phosphate synthase (ammonia): cps1 (105908013).
- Ammonia => L-Glutamine. ATP + L-Glutamate + Ammonia <=> ADP + Orthophosphate + L-Glutamine (R00253, EC 6.3.1.2). Catalysed by glutamine synthetase: glulb (105895159), 105902568.
- L-Glutamate <=> Ammonia. L-Glutamate + NAD+ + H2O <=> 2-Oxoglutarate + Ammonia + NADH + H+ (R00243, EC 1.4.1.3). Catalysed by glutamate dehydrogenase (NAD(P)+): glud1a (105900305), glud1b (105904123).
- L-Glutamate <=> Ammonia. L-Glutamate + NADP+ + H2O <=> 2-Oxoglutarate + Ammonia + NADPH + H+ (R00248, EC 1.4.1.3). Catalysed by glutamate dehydrogenase (NAD(P)+): glud1a, glud1b.
- CO2 => HCO3-. HCO3- + H+ <=> CO2 + H2O (R10092, EC 4.2.1.1). Catalysed by carbonic anhydrase: ca12 (105892534), ca8 (105893806), ca9 (105894650), ca6 (105898946), ca5a (105905147), ca7 (105907053), car15 (105907784), ca14 (105912988), 122132992; carbonic anhydrase 2: cahz (105900523), 105910902; carbonic anhydrase 4: ca4a (105896054), ca4c (105896217), 105909794, ca4b (105911020), 116218748, 116218749.
